# Protein homeostasis > protein quality control > smallHsp holdase chaperone activities

Organism: Eragrostis curvula
Source: MapMan bin assignment (PLAZA 5.0)

Protein homeostasis > protein quality control > smallHsp holdase chaperone activities > class-C-I protein (5):
EJB05_31740, EJB05_02776, EJB05_56731, EJB05_31732, EJB05_10702

Protein homeostasis > protein quality control > smallHsp holdase chaperone activities > class-PX protein (1):
EJB05_51277

Protein homeostasis > protein quality control > smallHsp holdase chaperone activities > class-P protein (1):
EJB05_07365

Protein homeostasis > protein quality control > smallHsp holdase chaperone activities > class-ER protein (2):
EJB05_37730, EJB05_50821

Protein homeostasis > protein quality control > smallHsp holdase chaperone activities > class-C-II protein (1):
EJB05_31104

Protein homeostasis > protein quality control > smallHsp holdase chaperone activities > class-C-III protein (1):
EJB05_20429

Protein homeostasis > protein quality control > smallHsp holdase chaperone activities > class-C-V protein (1):
EJB05_12262

Protein homeostasis > protein quality control > smallHsp holdase chaperone activities > class-C-VI protein (1):
EJB05_36226

Protein homeostasis > protein quality control > smallHsp holdase chaperone activities > class-M-I protein (1):
EJB05_20110

Identifier: 19.1.8
Parent bin: Protein homeostasis > protein quality control
Child terms with annotated genes: Protein homeostasis > protein quality control > smallHsp holdase chaperone activities > class-C-I protein (5); Protein homeostasis > protein quality control > smallHsp holdase chaperone activities > class-PX protein (1); Protein homeostasis > protein quality control > smallHsp holdase chaperone activities > class-P protein (1); Protein homeostasis > protein quality control > smallHsp holdase chaperone activities > class-ER protein (2); Protein homeostasis > protein quality control > smallHsp holdase chaperone activities > class-C-II protein (1); Protein homeostasis > protein quality control > smallHsp holdase chaperone activities > class-C-III protein (1); Protein homeostasis > protein quality control > smallHsp holdase chaperone activities > class-C-V protein (1); Protein homeostasis > protein quality control > smallHsp holdase chaperone activities > class-C-VI protein (1); Protein homeostasis > protein quality control > smallHsp holdase chaperone activities > class-M-I protein (1)
